Organism: Flavivirga rizhaonensis. Proteins placed by automatic annotation (unreviewed entries).

Sub-pathway: protein N(6)-(lipoyl)lysine from octanoyl-[acyl-carrier-protein]
Step 1 of 2: lipoyl(octanoyl) transferase (EC 2.3.1.181). Genes: lipB (EM932_15600, A0A4S1DU47)
  octanoyl-[ACP] + L-lysyl-[protein] = N(6)-octanoyl-L-lysyl-[protein] + holo-[ACP] + H(+) [RHEA:17665]
Step 2 of 2: lipoyl synthase (EC 2.8.1.8). Genes: lipA (EM932_07965, A0A4S1DYF1)
  [[Fe-S] cluster scaffold protein carrying a second [4Fe-4S](2+) cluster] + N(6)-octanoyl-L-lysyl-[protein] + 2 oxidized [2Fe-2S]-[ferredoxin] + 2 S-adenosyl-L-methionine + 4 H(+) = [[Fe-S] cluster scaffold protein] + N(6)-[(R)-dihydrolipoyl]-L-lysyl-[protein] + 4 Fe(3+) + 2 hydrogen sulfide + 2 5'-deoxyadenosine + 2 L-methionine + 2 reduced [2Fe-2S]-[ferredoxin] [RHEA:16585]

Pathway: protein lipoylation via endogenous pathway (protein modification) in Flavivirga rizhaonensis.
